Pathway: Sulfur metabolism - Flavobacterium faecale
KEGG pathway ffa00920
Organism: Flavobacterium faecale (Prokaryotes > Bacteria > Bacteroidota > Flavobacterium)
The steps and any description are KEGG's general ones. This genome's genes are matched to them by orthology.
Class: Metabolism > Energy metabolism

Sulfur is an essential element for life and the metabolism of organic sulfur compounds plays an important role in the global sulfur cycle. Sulfur occurs in various oxidation states ranging from +6 in sulfate to -2 in sulfide (H2S). Sulfate reduction can occur in both an energy consuming assimilatory pathway and an energy producing dissimilatory pathway. The assimilatory pathway, which is found in a wide range of organisms, produces reduced sulfur compounds for the biosynthesis of S-containing amino acids and does not lead to direct excretion of sulfide. In the dissimilatory pathway, which is restricted to obligatory anaerobic bacterial and archaeal lineages, sulfate (or sulfur) is the terminal electron acceptor of the respiratory chain producing large quantities of inorganic sulfide. Both pathways start from the activation of sulfate by reaction with ATP to form adenylyl sulfate (APS). In the assimilatory pathway APS is converted to 3'-phosphoadenylyl sulfate (PAPS) and then reduced to sulfite, and sulfite is further reduced to sulfide by the assimilatory sulfite reductase. In the dissimilatory pathway APS is directly reduced to sulfite, and sulfite is further reduced to sulfide by the dissimilatory sulfite reductase. The capacity for oxidation of sulfur is quite widespread among bacteria and archaea, comprising phototrophs and chemolithoautotrophs. The SOX (sulfur-oxidation) system is a well-known sulfur oxidation pathway and is found in both photosynthetic and non-photosynthetic sulfur-oxidizing bacteria. Green sulfur bacteria and purple sulfur bacteria carry out anoxygenic photosynthesis with reduced sulfur compounds such as sulfide and elemental sulfur, as well as thiosulfate (in some species with the SOX system), as the electron donor for photoautotrophic growth. In some chemolithoautotrophic sulfur oxidizers (such as Thiobacillus denitrificans), it has been suggested that dissimilatory sulfur reduction enzymes operate in the reverse direction, forming a sulfur oxidation pathway from sulfite to APS and then to sulfate.

Assimilatory sulfate reduction, sulfate => H2S (module M00176, partly present)
1) Sulfate <=> Adenylyl sulfate. ATP + Sulfate <=> Diphosphate + Adenylyl sulfate (R00529, EC 2.7.7.4). Catalysed by sulfate adenylyltransferase subunit 1: FFWV33_06840; sulfate adenylyltransferase subunit 2: FFWV33_06835.
2) Adenylyl sulfate => 3'-Phosphoadenylyl sulfate. Reaction R00509. No gene is listed for this step.
3) 3'-Phosphoadenylyl sulfate => Sulfite. Thioredoxin + 3'-Phosphoadenylyl sulfate <=> Thioredoxin disulfide + Sulfite + Adenosine 3',5'-bisphosphate (R02021, EC 1.8.4.8). Catalysed by phosphoadenosine phosphosulfate reductase: FFWV33_06830.
4) Sulfite <=> Hydrogen sulfide. Hydrogen sulfide + 6 Oxidized ferredoxin + 3 H2O <=> Sulfite + 6 Reduced ferredoxin + 6 H+ (R00859, EC 1.8.7.1). Catalysed by sulfite reductase (ferredoxin): FFWV33_06845.

Further reactions
* L-Serine => O-Acetyl-L-serine. L-Serine + Acetyl-CoA <=> O-Acetyl-L-serine + CoA (R00586, EC 2.3.1.30). Catalysed by serine O-acetyltransferase: FFWV33_10435.
* 3'-Phosphoadenylyl sulfate => Adenylyl sulfate. 3'-Phosphoadenylyl sulfate + H2O <=> Adenylyl sulfate + Orthophosphate (R00508, EC 3.1.3.7). Catalysed by bifunctional oligoribonuclease and PAP phosphatase NrnA: FFWV33_10075.
* O-Succinyl-L-homoserine + Hydrogen sulfide => Succinate + L-Homocysteine. O-Succinyl-L-homoserine + Hydrogen sulfide <=> L-Homocysteine + Succinate (R01288, EC 2.5.1.-). Catalysed by O-succinylhomoserine sulfhydrylase: FFWV33_06810.
* Hydrogen sulfide => Polysulfide. n Hydrogen sulfide + n Quinone <=> Polysulfide + n Hydroquinone (R10152, EC 1.8.5.4). Catalysed by sulfide:quinone oxidoreductase: FFWV33_11895.
* Thiosulfate => Sulfite. Thiosulfate + Cyanide ion <=> Sulfite + Thiocyanate (R01931, EC 2.8.1.1). Catalysed by thiosulfate/3-mercaptopyruvate sulfurtransferase: FFWV33_09010.
